# Histidine metabolism - Pseudarthrobacter oxydans
KEGG pathway pok00340
Organism: Pseudarthrobacter oxydans (Prokaryotes > Bacteria > Actinomycetota > Pseudarthrobacter)
Derived from the reference map by orthology, which does not show that the pathway is active here.
Class: Metabolism > Amino acid metabolism

Histidine biosynthesis, PRPP => histidine (module M00026, complete in this genome):
Step 1: 5-Phospho-alpha-D-ribose 1-diphosphate <=> 1-(5-Phospho-D-ribosyl)-ATP. 1-(5-Phospho-D-ribosyl)-ATP + Diphosphate <=> ATP + 5-Phospho-alpha-D-ribose 1-diphosphate (R01071, EC 2.4.2.17). Catalysed by ATP phosphoribosyltransferase: hisG (SMD14_08580).
Step 2: 1-(5-Phospho-D-ribosyl)-ATP => Phosphoribosyl-AMP. 1-(5-Phospho-D-ribosyl)-ATP + H2O <=> Phosphoribosyl-AMP + Diphosphate (R04035, EC 3.6.1.31). Catalysed by phosphoribosyl-ATP pyrophosphohydrolase: SMD14_08575.
Step 3: Phosphoribosyl-AMP => 5-(5-Phospho-D-ribosylaminoformimino)-1-(5-phosphoribosyl)-imidazole-4-carboxamide. Phosphoribosyl-AMP + H2O <=> 5-(5-Phospho-D-ribosylaminoformimino)-1-(5-phosphoribosyl)-imidazole-4-carboxamide (R04037, EC 3.5.4.19). Catalysed by phosphoribosyl-AMP cyclohydrolase: hisI (SMD14_08595).
Step 4: 5-(5-Phospho-D-ribosylaminoformimino)-1-(5-phosphoribosyl)-imidazole-4-carboxamide <=> N-(5'-Phospho-D-1'-ribulosylformimino)-5-amino-1-(5''-phospho-D-ribosyl)-4-imidazolecarboxamide (R04640, EC 5.3.1.16). Catalysed by phosphoribosyl isomerase A: priA (SMD14_07550).
Step 5: N-(5'-Phospho-D-1'-ribulosylformimino)-5-amino-1-(5''-phospho-D-ribosyl)-4-imidazolecarboxamide => D-erythro-1-(Imidazol-4-yl)glycerol 3-phosphate. N-(5'-Phospho-D-1'-ribulosylformimino)-5-amino-1-(5''-phospho-D-ribosyl)-4-imidazolecarboxamide + L-Glutamine <=> D-erythro-1-(Imidazol-4-yl)glycerol 3-phosphate + 1-(5'-Phosphoribosyl)-5-amino-4-imidazolecarboxamide + L-Glutamate (R04558, EC 4.3.2.10). Catalysed by imidazole glycerol-phosphate synthase subunit HisF: hisF (SMD14_08585); imidazole glycerol-phosphate synthase subunit HisH: hisH (SMD14_07540).
Step 6: D-erythro-1-(Imidazol-4-yl)glycerol 3-phosphate => 3-(Imidazol-4-yl)-2-oxopropyl phosphate. D-erythro-1-(Imidazol-4-yl)glycerol 3-phosphate <=> 3-(Imidazol-4-yl)-2-oxopropyl phosphate + H2O (R03457, EC 4.2.1.19). Catalysed by imidazoleglycerol-phosphate dehydratase: hisB (SMD14_07535).
Step 7: 3-(Imidazol-4-yl)-2-oxopropyl phosphate <=> L-Histidinol phosphate. L-Histidinol phosphate + 2-Oxoglutarate <=> 3-(Imidazol-4-yl)-2-oxopropyl phosphate + L-Glutamate (R03243, EC 2.6.1.9). Catalysed by histidinol-phosphate aminotransferase: hisC (SMD14_05100), SMD14_07530, SMD14_18115, SMD14_19625.
Step 8: L-Histidinol phosphate => L-Histidinol. L-Histidinol phosphate + H2O <=> L-Histidinol + Orthophosphate (R03013, EC 3.1.3.15). Catalysed by histidinol-phosphatase: hisN (SMD14_12865).
Step 9: L-Histidinol => L-Histidinal. L-Histidinol + NAD+ <=> L-Histidinal + NADH + H+ (R03012, EC 1.1.1.23). Catalysed by histidinol dehydrogenase: hisD (SMD14_08115).
Step 10: L-Histidinal => L-Histidine. L-Histidinal + H2O + NAD+ <=> L-Histidine + NADH + H+ (R01163, EC 1.1.1.23). Catalysed by histidinol dehydrogenase: hisD.

Histidine degradation, histidine => N-formiminoglutamate => glutamate (module M00045, complete in this genome):
Step 1: L-Histidine => Urocanate. L-Histidine <=> Urocanate + Ammonia (R01168, EC 4.3.1.3). Catalysed by histidine ammonia-lyase: hutH (SMD14_02465).
Step 2: Urocanate => 4-Imidazolone-5-propanoate. 4-Imidazolone-5-propanoate <=> Urocanate + H2O (R02914, EC 4.2.1.49). Catalysed by urocanate hydratase: SMD14_02460.
Step 3: 4-Imidazolone-5-propanoate => N-Formimino-L-glutamate. 4-Imidazolone-5-propanoate + H2O <=> N-Formimino-L-glutamate (R02288, EC 3.5.2.7). Catalysed by imidazolonepropionase: hutI (SMD14_06870).
Step 4: N-Formimino-L-glutamate => N-Formyl-L-glutamate. Reaction R02286. No gene is listed for this step.
Step 5: N-Formyl-L-glutamate => L-Glutamate. Reaction R00525. No gene is listed for this step.
  Alternative to steps 4-5: N-Formimino-L-glutamate => L-Glutamate. N-Formimino-L-glutamate + H2O <=> L-Glutamate + Formamide (R02285, EC 3.5.3.8). Catalysed by formiminoglutamase: hutG (SMD14_02510).

Further reactions:
  Imidazole-4-acetaldehyde => Imidazole-4-acetate. Imidazole-4-acetaldehyde + NAD+ + H2O <=> Imidazole-4-acetate + NADH + H+ (R04065, EC 1.2.1.3). Catalysed by aldehyde dehydrogenase (NAD+): SMD14_00330, SMD14_09275.

Modules complete in this genome:
  Histidine biosynthesis, PRPP => histidine (M00026)
  Histidine degradation, histidine => N-formiminoglutamate => glutamate (M00045)
